MapMan bin: Cell cycle organisation > mitosis and meiosis > meiotic recombination > meiotic double strand break initiation > meiotic topoisomerase-VI complex > component a/SPO11
Species: Cenchrus purpureus
Database: MapMan bin assignment (PLAZA 5.0)
Identifier: 13.3.5.2.1.1
Parent bin: Cell cycle organisation > mitosis and meiosis > meiotic recombination > meiotic double strand break initiation > meiotic topoisomerase-VI complex

Genes assigned to this bin (4):
GWHGAORA013084, GWHGAORA019659, GWHGAORA035866, GWHGAORA050896
